# Protein homeostasis > ubiquitin-proteasome system > ubiquitin-fold protein deconjugation > SUMO deconjugation > peptidase (DeSI)

Organism: Setaria viridis
Source: MapMan bin assignment (PLAZA 5.0)

Genes assigned to this bin (2):
- LOC117838667 (uncharacterized LOC117838667)
- LOC117841528 (uncharacterized LOC117841528)

Identifier: 19.2.3.2.5
Parent bin: Protein homeostasis > ubiquitin-proteasome system > ubiquitin-fold protein deconjugation > SUMO deconjugation
